Organism: Homo sapiens
Modification: phosphorylation
Evidence: text mining, prediction, high-throughput screens or automatic expansion of pathway diagrams; not curated as such by hand; the effect may be indirect

Proteins and sites reported downstream:
CTNNB1: Ser33 [NCI-PID; PMID 11751573, 19556239]; Ser37 [NCI-PID; PMID 11751573, 19556239]; Thr41 [NCI-PID; PMID 11751573, 19556239]; Ser45 [NCI-PID; PMID 11751573, 19556239]

Upstream protein: PPP2R5A
Protein name: Serine/threonine-protein phosphatase 2A 56 kDa regulatory subunit alpha isoform